One subsystem of AGORA2 Clostridium perfringens WAL 14572, a genome-scale metabolic model of Clostridium perfringens WAL 14572, version 2.01: 6 reactions and 5 genes.

1. 4-Hydroxy-L-threonine decarboxylase
   4-Hydroxy-L-threonine + H+ ⇌ 3-Aminopropane-1,2-diol + CO2  (cytosol)
   Genes: WP_003477697.1 or WP_003479033.1

2. Erythronate 4-phosphate (4per) dehydrogenase, EC 1.1.1.290
   4-Phospho-D-erythronate + NAD+ ⇌ H+ + NADH + 2-Oxo-3-hydroxy-4-phosphobutanoate  (cytosol)
   Genes: 742739.3.2948_4.peg

3. Pyridoxine biosynthesis glutamine amidotransferase, EC 2.4.2.-
   Glyceraldehyde 3-phosphate + L-glutamine + D-ribulose 5-phosphate(2-) → L-glutamate + 3 H2O + H+ + phosphate + Pyridoxal 5-phosphate  (cytosol)

4. Pyridoxamine Kinase, EC 2.7.1.35
   ATP + Pyridoxamine → ADP + H+ + Pyridoxamine 5-phosphate  (cytosol)
   Genes: HMPREF9476_RS11570

5. Pyridoxal Kinase, EC 2.7.1.35
   ATP + Pyridoxal → ADP + H+ + Pyridoxal 5-phosphate  (cytosol)
   Genes: 742739.3.2369_11.peg

6. Pyridoxine Kinase, EC 2.7.1.35
   ATP + Pyridoxine → ADP + H+ + Pyridoxine 5-phosphate  (cytosol)
   Genes: HMPREF9476_RS11570

Genes: WP_003477697.1, WP_003479033.1, 742739.3.2948_4.peg, HMPREF9476_RS11570, 742739.3.2369_11.peg

Subsystem: Vitamin B6 metabolism